Glycogen biosynthesis in Brasilonema sennae CENA114

Class: Glycan biosynthesis. Proteins placed by automatic annotation (unreviewed entries).

Member: glucose-1-phosphate adenylyltransferase (EC 2.7.7.27). Genes: glgC (DP114_31390, A0A856MMR3)
  alpha-D-glucose 1-phosphate + ATP + H(+) = ADP-alpha-D-glucose + diphosphate [RHEA:12120]
Member: starch synthase (EC 2.4.1.21). Genes: glgA (DP114_01110, A0A856M8H9), glgA (DP114_24270, A0A856MGU8)
  [(1->4)-alpha-D-glucosyl](n) + ADP-alpha-D-glucose = [(1->4)-alpha-D-glucosyl](n+1) + ADP + H(+) [RHEA:18189]
Other members. Genes: glgB (DP114_17570, A0A856MDT0)
